Starch biosynthesis in Morus notabilis

Class: Glycan biosynthesis. Proteins placed by automatic annotation (unreviewed entries).

Member: glucose-1-phosphate adenylyltransferase (EC 2.7.7.27). Genes: L484_018572 (W9R2T4), L484_007339 (W9R328), L484_006886 (W9RWT5), L484_021940 (W9S450)
  alpha-D-glucose 1-phosphate + ATP + H(+) = ADP-alpha-D-glucose + diphosphate [RHEA:12120]
Member: starch synthase (EC 2.4.1.21). Genes: L484_013593 (W9QM89), L484_003845 (W9QWY1), L484_013521 (W9R0K1), L484_003932 (W9RLL3), L484_016097 (W9RQN2), L484_011877 (W9S1Z2)
  [(1->4)-alpha-D-glucosyl](n) + ADP-alpha-D-glucose = [(1->4)-alpha-D-glucosyl](n+1) + ADP + H(+) [RHEA:18189]
Other members. Genes: L484_013789 (W9QHU7), L484_024842 (W9QWI0), L484_012478 (W9R904), L484_015372 (W9RKA4), L484_010101 (W9SJ31)
